AMP biosynthesis via de novo pathway in Nocardia alba

Class: Purine metabolism. Proteins placed by automatic annotation (unreviewed entries).

Sub-pathway: AMP from IMP
Step 1 of 2: adenylosuccinate synthase (EC 6.3.4.4). Genes: purA (DFR71_3985, A0A4R1FUY8), purA (DFR71_1447, A0A4R1FXR7)
  IMP + L-aspartate + GTP = N(6)-(1,2-dicarboxyethyl)-AMP + GDP + phosphate + 2 H(+) [RHEA:15753]
Step 2 of 2: adenylosuccinate lyase (EC 4.3.2.2). Genes: DFR71_4688 (A0A4R1FPE8)
  (2S)-2-[5-amino-1-(5-phospho-beta-D-ribosyl)imidazole-4-carboxamido]succinate = 5-amino-1-(5-phospho-beta-D-ribosyl)imidazole-4-carboxamide + fumarate [RHEA:23920]
  N(6)-(1,2-dicarboxyethyl)-AMP = fumarate + AMP [RHEA:16853]
